L-homocysteine biosynthesis in Kluyveromyces lactis NRRL Y-1140

Class: Amino-acid biosynthesis. Proteins placed by automatic annotation (unreviewed entries).

Sub-pathway: L-homocysteine from S-adenosyl-L-homocysteine
Step 1 of 1: adenosylhomocysteinase (EC 3.13.2.1). Genes: KLLA0_A01199g (Q6CYD7)
  S-adenosyl-L-homocysteine + H2O = L-homocysteine + adenosine [RHEA:21708]
